# Thiamine metabolism - Mycoplasma phocoenae
KEGG pathway mphe00730
Organism: Mycoplasma phocoenae (Prokaryotes > Bacteria > Mycoplasmatota > Mycoplasma)
Projected from a reference pathway through KEGG orthologs, so not all of it need apply to this organism.
Only part of this genome's gene assignments is listed here.
Class: Metabolism > Metabolism of cofactors and vitamins

[Reactions]
* Adenylyl-[sulfur-carrier protein] => Thiocarboxy-[sulfur-carrier protein]. [Enzyme]-S-sulfanylcysteine + Adenylyl-[sulfur-carrier protein] + Reduced acceptor <=> AMP + Thiocarboxy-[sulfur-carrier protein] + [Enzyme]-cysteine + Acceptor (R07461, EC 2.8.1.4). Catalysed by tRNA uracil 4-sulfurtransferase: thiI (HGG69_02670).
* Thiamin monophosphate => Thiamine. Thiamin monophosphate + H2O <=> Thiamine + Orthophosphate (R02135, EC 3.1.3.100). Catalysed by ribosome biogenesis GTPase / thiamine phosphate phosphatase: rsgA (HGG69_00900).
* Thiamin diphosphate => Thiamin monophosphate. Thiamin diphosphate + H2O <=> Thiamin monophosphate + Orthophosphate (R00615, EC 3.6.1.-). Catalysed by ribosome biogenesis GTPase / thiamine phosphate phosphatase: rsgA.
